A KEGG organism pathway
Organism: Corynebacterium auris (Prokaryotes > Bacteria > Actinomycetota > Corynebacterium)
Projected from a reference pathway through KEGG orthologs, so not all of it need apply to this organism.
Only part of this genome's gene assignments is listed here.

## Reactions
  2-Oxo-3-hydroxy-4-phosphobutanoate <=> O-Phospho-4-hydroxy-L-threonine. O-Phospho-4-hydroxy-L-threonine + 2-Oxoglutarate <=> 2-Oxo-3-hydroxy-4-phosphobutanoate + L-Glutamate (R05085, EC 2.6.1.52). Catalysed by phosphoserine aminotransferase: serC (CAURIS_03305).
  D-Ribose 5-phosphate + D-Glyceraldehyde 3-phosphate + L-Glutamine => Pyridoxal phosphate. D-Ribose 5-phosphate + D-Glyceraldehyde 3-phosphate + L-Glutamine <=> Pyridoxal phosphate + L-Glutamate + 3 H2O + Orthophosphate (R10089, EC 4.3.3.6). Catalysed by pyridoxal 5'-phosphate synthase pdxS subunit: pdxS (CAURIS_05720); pyridoxal 5'-phosphate synthase pdxT subunit: pdxT (CAURIS_05715).
  O-Phospho-4-hydroxy-L-threonine => 4-Hydroxy-L-threonine. O-Phospho-4-hydroxy-L-threonine + H2O <=> 4-Hydroxy-L-threonine + Orthophosphate (R05086, EC 4.2.3.1). Catalysed by threonine synthase: thrC (CAURIS_07880).
  Pyridoxal => Pyridoxal phosphate. ATP + Pyridoxal <=> ADP + Pyridoxal phosphate (R00174, EC 2.7.1.35). Catalysed by pyridoxine kinase: pdxY (CAURIS_08295).
  Pyridoxine => Pyridoxine phosphate. ATP + Pyridoxine <=> ADP + Pyridoxine phosphate (R01909, EC 2.7.1.35). Catalysed by pyridoxine kinase: pdxY.
  Pyridoxamine => Pyridoxamine phosphate. ATP + Pyridoxamine <=> ADP + Pyridoxamine phosphate (R02493, EC 2.7.1.35). Catalysed by pyridoxine kinase: pdxY.

The pathway described above: Vitamin B6 metabolism - Corynebacterium auris
KEGG pathway caui00750
Class: Metabolism > Metabolism of cofactors and vitamins

## Modules complete in this genome
  Pyridoxal phosphate biosynthesis, R5P + glyceraldehyde-3P + glutamine => pyridoxal-P (M00916)
